7-cyano-7-deazaguanine biosynthesis in Thermosipho atlanticus DSM 15807

Class: Purine metabolism. Proteins placed by automatic annotation (unreviewed entries).

Member: 6-carboxytetrahydropterin synthase (EC 4.1.2.50). Genes: SAMN02745199_1650 (A0A1M5U6U4)
  7,8-dihydroneopterin 3'-triphosphate + H2O = 6-carboxy-5,6,7,8-tetrahydropterin + triphosphate + acetaldehyde + 2 H(+) [RHEA:27966]
